One subsystem of Gut microbiome atlas model msp_1357, a genome-scale metabolic model of unclassified Clostridiales (metagenomic species pangenome msp_1357): 8 reactions.
The model file names no subsystems; reactions are grouped by the subsystem or pathway that their identifiers have in BiGG, VMH, KEGG or MetaCyc, so a group may be only a fragment of its pathway.

1. UDP-N-acetylmuramoyl-L-alanyl-D-glutamyl-L-lysine:alanyl-D-alanine, EC 6.3.2.10
   ATP + Ala-Ala + UDP-N-acetylmuramoyl-L-alanyl-D-glutamyl-L-lysine -> ADP + Phosphate + H+ + UDP-N-acetylmuramoyl-L-alanyl-D-glutamyl-L-lysyl-D-alanyl-D-alanine  (cytosol)

2. UDP-N-acetylmuramoyl-L-alanyl-D-glutamyl-L-lysine:alanyl-D-alanine, EC 6.3.2.10
   ATP + Ala-Ala + UDP-N-acetylmuramoyl-L-alanyl-gamma-D-glutamyl-L-lysine -> ADP + Phosphate + H+ + UDPMurAc(oyl-L-Ala-D-gamma-Glu-L-Lys-D-Ala-D-Ala)  (cytosol)

3. UDPMurAc(oyl-L-Ala-D-gamma-Glu-L-Lys-D-Ala-D-Ala):undecaprenyl-, EC 2.7.8.13
   Undecaprenylphosphate + UDPMurAc(oyl-L-Ala-D-gamma-Glu-L-Lys-D-Ala-D-Ala) <-> UMP + MurAc(oyl-L-Ala-D-gamma-Glu-L-Lys-D-Ala-D-Ala)-diphospho- undecaprenol  (cytosol)

4. UDPMurAc(oyl-L-Ala-D-gamma-Glu-L-Lys-D-Ala-D-Ala):undecaprenyl-, EC 2.7.8.13
   Undecaprenylphosphate + UDP-N-acetylmuramoyl-L-alanyl-D-glutamyl-6-carboxy-L-lysyl-D-alanyl- D-alanine <-> UMP + Undecaprenyl-diphospho-N-acetylmuramoyl-L-alanyl-D-glutamyl-meso-2-6-diaminopimeloyl-D-alanyl-D-alanine  (cytosol)

5. UDP-N-acetylglucosamine-N-acetylmuramyl-(pentapeptide)pyrophosphoryl-undecaprenol N-acetylglucosamine transferase, EC 2.4.1.227
   UDP-N-acetylglucosamine + Undecaprenyl-diphospho-N-acetylmuramoyl-L-alanyl-D-glutamyl-meso-2-6-diaminopimeloyl-D-alanyl-D-alanine <-> UDP + Undecaprenyl-diphospho-N-acetylmuramoyl--N-acetylglucosamine-L-ala-D-glu-meso-2-6-diaminopimeloyl-D-ala-D-ala  (cytosol)

6. UDP-N-acetylglucosamine-N-acetylmuramyl-(pentapeptide)pyrophosphoryl-undecaprenol N-acetylglucosamine transferase, EC 2.4.1.227
   UDP-N-acetylglucosamine + MurAc(oyl-L-Ala-D-gamma-Glu-L-Lys-D-Ala-D-Ala)-diphospho- undecaprenol <-> UDP + Undecaprenyl-diphospho-N-acetylmuramoyl-(N-acetylglucosamine)-L-alanyl-gamma-D-glutamyl-L-lysyl-D-alanyl-D-alanine  (cytosol)

7. Undecaprenyl-diphospho-N-acetylmuramoyl-(N-acetylglucosamine)-, EC 6.3.1.2
   ATP + NH3 + Undecaprenyl-diphospho-N-acetylmuramoyl-(N-acetylglucosamine)-L-alanyl-gamma-D-glutamyl-L-lysyl-D-alanyl-D-alanine -> ADP + Phosphate + H+ + Undecaprenyl-diphospho-N-acetylmuramoyl-(N-acetylglucosamine)-L-alanyl-D-isoglutaminyl-L-lysyl-D-alanyl-D-alanine  (cytosol)

8. Undecaprenyl-diphosphate phosphohydrolase, EC 3.6.1.27
   H2O + Bactoprenyl diphosphate -> Phosphate + H+ + Undecaprenylphosphate  (cytosol)

Subsystem: Peptidoglycan biosynthesis